Protein processing in endoplasmic reticulum - Fragaria vesca (woodland strawberry)
KEGG pathway fve04141
Organism: Fragaria vesca (woodland strawberry) (Eukaryotes > Plants > Eudicots > Rose family)
Projected from a reference pathway through KEGG orthologs, so not all of it need apply to this organism.
Class: Genetic Information Processing > Folding, sorting and degradation

Interactions and regulation (reference wiring, genes placed by orthology)
Key: -> activation, -| inhibition, => induced expression, =| repressed expression, --- binding, -+- dissociation, ..> indirect effect, -/- lost interaction, ... state change.
101306934 [SEC13]/101307026 [SEC13]/101300934 [SEC31] --- 101296926 [SEC23] group (101296926 [SEC23], 101297053 [SEC23], 101292933 [SEC23], 101303131 [SEC24], 101299861 [SEC24], 101300468 [SEC24]); 101313492 [SAR1] group (101313492 [SAR1], 101313781 [SAR1], 101314068 [SAR1], 101291636 [SAR1], 101301011 [SAR1])
101301769 [PREB]/101294013 [PREB] -> 101313492 [SAR1] group
101293373 [ERO1L] -> 101309897 [PDIA1] group (101309897 [PDIA1], 101292100 [PDIA1], 101293017 [PDIA1], 101299152 [PDIA1], 101296307 [PDIA6], 101292222 [PDIA6])
101314810 [BCAP31] group (101314810 [BCAP31], 101299270 [BCAP31], 101295452 [BCAP31], 101305253 [BCAP31]) --- the complex of 101304337 [SSR1]/101299602 [SSR2] + 101311165 [SEC61A] group (101311165 [SEC61A], 101296557 [SEC61A], 101315012 [SEC61B], 101307725 [SEC61B], 101294063 [SEC61G], 101292799 [SEC61G])
101302546 [UBXN1_4] group (101302546 [UBXN1_4], 101298789 [UBXN1_4], 101298411 [UBXN6], 101304654 [NSFL1C], 101301349 [NSFL1C]) --- 101310413 [VCP]/101293615 [VCP]
101307653 [NPLOC4] --- 101310413 [VCP]/101293615 [VCP]; 101304529 [UFD1] group (101304529 [UFD1], 101292678 [UFD1], 101310809 [UFD1], 101313127 [UFD1])

Genes
101311165: protein transport protein Sec61 subunit alpha [K10956]
101296557: preprotein translocase subunit SCY1, chloroplastic [K10956]
101315012: protein transport protein Sec61 subunit beta [K09481]
101307725: protein transport protein Sec61 subunit beta [K09481]
101294063: protein transport protein Sec61 subunit gamma [K07342]
101292799: protein transport protein Sec61 subunit gamma [K07342]
101294236: uncharacterized LOC101294236 [K12275]
101304715: dnaJ protein ERDJ2A-like [K09540]
101295172: dolichyl-diphosphooligosaccharide--protein glycosyltransferase subunit 1B [K12666]
101294268: dolichyl-diphosphooligosaccharide--protein glycosyltransferase subunit 1A [K12666]
101291390: dolichyl-diphosphooligosaccharide--protein glycosyltransferase subunit 2 [K12667]
101293446: dolichyl-diphosphooligosaccharide--protein glycosyltransferase subunit DAD1 [K12668]
101306475: dolichyl-diphosphooligosaccharide--protein glycosyltransferase 48 kDa subunit [K12670]
101292047: dolichyl-diphosphooligosaccharide--protein glycosyltransferase subunit STT3A [K07151; EC 2.4.99.18]
101311962: dolichyl-diphosphooligosaccharide--protein glycosyltransferase subunit STT3B [K07151; EC 2.4.99.18]
101310093: probable dolichyl-diphosphooligosaccharide--protein glycosyltransferase subunit 3B [K19478]
101292797: oligosaccharyltransferase complex subunit ostc [K26501]
101298929: transmembrane protein 258 [K26502]
101304833: mannosyl-oligosaccharide glucosidase GCS1 [K01228; EC 3.2.1.106]
101309957: heat shock 70 kDa protein 17 [K09486]
101311193: luminal-binding protein [K09490; EC 5.6.1.10]
101301894: luminal-binding protein 4-like [K09490; EC 5.6.1.10]
101311773: luminal-binding protein 4 [K09490; EC 5.6.1.10]
101303908: dnaJ protein ERDJ3B [K09517]
101307814: dnaJ protein P58IPK homolog [K09523]
101292873: heat shock protein 90-1 [K09487]
101304351: endoplasmin homolog [K09487]
101295509: heat shock protein 83 [K09487]
101301541: probable glucan 1,3-alpha-glucosidase [K05546; EC 3.2.1.207]
101310878: glucosidase 2 subunit beta [K08288]
101313666: calnexin homolog [K08054]
101312475: calreticulin-3-like [K08057]
101315062: calreticulin [K08057]
101294184: calreticulin-3-like [K08057]
101292230: mannosyl-oligosaccharide 1,2-alpha-mannosidase MNS1 [K01230; EC 3.2.1.113]
101305552: mannosyl-oligosaccharide 1,2-alpha-mannosidase MNS2-like [K01230; EC 3.2.1.113]
101313190: mannosyl-oligosaccharide 1,2-alpha-mannosidase MNS3 [K23741; EC 3.2.1.209]
101301769: SEC12-like protein 2 [K14003]
101294013: SEC12-like protein 1 [K14003]
101313492: GTP-binding protein SAR1A-like [K07953; EC 3.6.5.-]
101313781: GTP-binding protein SAR1A-like [K07953; EC 3.6.5.-]
101314068: GTP-binding protein SAR1A-like [K07953; EC 3.6.5.-]
101291636: GTP-binding protein SAR1A-like [K07953; EC 3.6.5.-]
101301011: GTP-binding protein SAR1A [K07953; EC 3.6.5.-]
101306934: protein transport protein SEC13 homolog B-like [K14004]
101307026: protein transport protein SEC13 homolog A-like [K14004]
101300934: protein transport protein SEC31 homolog B [K14005]
101296926: protein transport protein SEC23 [K14006]
101297053: protein transport protein SEC23-like [K14006]
101292933: protein transport protein SEC23 [K14006]
101303131: protein transport protein Sec24-like At4g32640 [K14007]
101299861: protein transport protein Sec24-like At4g32640 [K14007]
101300468: protein transport protein Sec24-like At3g07100 [K14007]
101304873: UDP-glucose:glycoprotein glucosyltransferase [K11718; EC 2.4.1.-]
101299766: probable alpha-mannosidase I MNS5 [K10084]
101312975: probable alpha-mannosidase I MNS4 [K10085]
101309897: protein disulfide-isomerase [K09580; EC 5.3.4.1]
101292100: protein disulfide isomerase-like 1-4 [K09580; EC 5.3.4.1]
101293017: protein disulfide isomerase-like 1-6 [K09580; EC 5.3.4.1]
101299152: protein disulfide isomerase-like 5-2 [K09580; EC 5.3.4.1]
101296307: protein disulfide isomerase-like 2-3 [K09584; EC 5.3.4.1]
101292222: probable protein disulfide-isomerase A6 [K09584; EC 5.3.4.1]
101293373: endoplasmic reticulum oxidoreductin-2-like [K10950; EC 1.8.4.-]
101299894: protein OS-9 homolog [K10088]
101304337: translocon-associated protein subunit alpha [K13249]
101299602: translocon-associated protein subunit beta [K13250]
101314810: B-cell receptor-associated protein 31 [K14009]
101299270: B-cell receptor-associated protein 31-like [K14009]
101295452: B-cell receptor-associated protein 31-like [K14009]
101305253: uncharacterized LOC101305253 [K14009]
101314158: derlin-2.2 [K13989]
101301421: derlin-1 [K13989]
101297384: derlin-1.1-like [K13989]
101302546: reticulocyte-binding protein 2 homolog a [K24348]
101298789: UBX domain-containing protein 4 [K24348]
101298411: UBX domain-containing protein 6 [K14011]
101304654: UBA and UBX domain-containing protein At4g15410 [K14012]
101301349: UBA and UBX domain-containing protein At4g15410 [K14012]
101310413: cell division cycle protein 48 homolog [K13525]
101293615: cell division cycle protein 48 homolog [K13525]
101307653: NPL4-like protein 2 [K14015]
101304529: ubiquitin fusion degradation protein 1 homolog [K14016]
101292678: ubiquitin fusion degradation protein 1 homolog [K14016]
101310809: ubiquitin fusion degradation protein 1 homolog [K14016]
101313127: ubiquitin fusion degradation protein 1 homolog [K14016]
101304774: stromal 70 kDa heat shock-related protein, chloroplastic [K03283]
101300979: probable mediator of RNA polymerase II transcription subunit 37e [K03283]
101306205: heat shock cognate 70 kDa protein-like [K03283]
101306495: heat shock 70 kDa protein II-like [K03283]
101297476: heat shock cognate 70 kDa protein 2-like [K03283]
101294000: heat shock 70 kDa protein [K03283]
101303062: heat shock cognate 70 kDa protein-like [K03283]
101292292: heat shock 70 kDa protein 18-like [K03283]
101299993: stromal 70 kDa heat shock-related protein, chloroplastic-like [K03283]
101313219: probable mediator of RNA polymerase II transcription subunit 37c [K03283]
101312639: heat shock cognate 70 kDa protein-like [K03283]
101312933: heat shock cognate 70 kDa protein-like [K03283]
101311491: probable mediator of RNA polymerase II transcription subunit 37e [K03283]
101305698: probable mediator of RNA polymerase II transcription subunit 37c [K03283]
101314130: heat shock cognate 70 kDa protein-like [K03283]
101295766: heat shock cognate 70 kDa protein-like [K03283]
101314413: heat shock cognate 70 kDa protein-like [K03283]
101296051: heat shock cognate 70 kDa protein-like [K03283]
101314700: heat shock cognate 70 kDa protein-like [K03283]
101296336: heat shock cognate 70 kDa protein-like [K03283]
101296913: heat shock cognate 70 kDa protein-like [K03283]
101296621: heat shock cognate 70 kDa protein-like [K03283]
101297200: heat shock cognate 70 kDa protein-like [K03283]
101297494: heat shock cognate 70 kDa protein-like [K03283]
101298080: heat shock cognate 70 kDa protein-like [K03283]
101315281: heat shock cognate 70 kDa protein-like [K03283]
101314994: heat shock cognate 70 kDa protein-like [K03283]
105349265: heat shock cognate 70 kDa protein-like [K03283]
101298665: heat shock 70 kDa protein II-like [K03283]
101298953: heat shock cognate 70 kDa protein-like [K03283]
101299825: heat shock cognate 70 kDa protein-like [K03283]
101291093: heat shock cognate 70 kDa protein 2 [K03283]
101291669: heat shock cognate 70 kDa protein 2-like [K03283]
101295529: heat shock cognate 70 kDa protein 1-like [K03283]
101310620: heat shock cognate 70 kDa protein-like [K03283]
101297761: heat shock cognate 70 kDa protein-like [K03283]
101310329: heat shock cognate 70 kDa protein-like [K03283]
101308538: dnaJ protein homolog [K09503]
101309417: dnaJ protein homolog [K09503]
101295751: dnaJ protein homolog 2-like [K09503]
101302131: dnaJ protein homolog [K09503]
101311027: dnaJ protein homolog [K09503]
101302387: chaperone protein dnaJ 49-like [K09518]
101311467: chaperone protein dnaJ 49 [K09518]
101298691: heat shock protein 90-2 [K04079]
101307057: heat shock protein 83-like [K04079]
101307345: heat shock protein 83 [K04079]
101313810: hsp70 nucleotide exchange factor FES1-like [K09562]
101309648: uncharacterized LOC101309648 [K09562]
101305362: hsp70 nucleotide exchange factor FES1 [K09562]
101314728: 15.4 kDa class V heat shock protein [K13993]
101304168: 18.1 kDa class I heat shock protein-like [K13993]
101303786: 17.8 kDa class I heat shock protein-like [K13993]
101303492: 18.1 kDa class I heat shock protein-like [K13993]
101300604: 18.5 kDa class I heat shock protein [K13993]
101300322: 18.1 kDa class I heat shock protein-like [K13993]
101313245: 15.7 kDa heat shock protein, peroxisomal [K13993]
101306236: heat shock 22 kDa protein, mitochondrial [K13993]
101298584: 18.1 kDa class I heat shock protein-like [K13993]
101315386: small heat shock protein, chloroplastic-like [K13993]
101312485: 17.8 kDa class I heat shock protein-like [K13993]
101314995: 18.1 kDa class I heat shock protein-like [K13993]
101314220: 18.1 kDa class I heat shock protein-like [K13993]
101291264: class I heat shock protein-like [K13993]
101299103: 26.5 kDa heat shock protein, mitochondrial-like [K13993]
101305572: 17.1 kDa class II heat shock protein-like [K13993]
101305861: 17.9 kDa class II heat shock protein-like [K13993]
101304917: 23.6 kDa heat shock protein, mitochondrial [K13993]
101292434: 26.5 kDa heat shock protein, mitochondrial-like [K13993]
101311592: 17.4 kDa class III heat shock protein [K13993]
101315306: small heat shock protein, chloroplastic-like [K13993]
101301265: heat shock 22 kDa protein, mitochondrial-like [K13993]
101307868: ubiquitin thioesterase OTU1 [K13719; EC 3.1.2.-]
101302883: phospholipase A-2-activating protein [K14018]
101295334: ubiquitin receptor RAD23d-like [K10839]
101291160: ubiquitin receptor RAD23d-like [K10839]
101293607: ubiquitin receptor RAD23b [K10839]
101299722: ubiquitin domain-containing protein DSK2a [K04523]
101302002: ubiquitin domain-containing protein DSK2a-like [K04523]
101300925: peptide-N(4)-(N-acetyl-beta-glucosaminyl)asparagine amidase [K01456; EC 3.5.1.52]
101294090: ataxin-3 homolog [K11863; EC 3.4.22.-]
101303727: probable ubiquitin conjugation factor E4 [K10597; EC 2.3.2.27]
101313931: eukaryotic translation initiation factor 2 subunit alpha-like [K03237]
101304405: eukaryotic translation initiation factor 2 subunit alpha-like [K03237]
101310645: membrane-bound transcription factor site-1 protease [K08653; EC 3.4.21.112]
101307969: membrane-bound transcription factor site-2 protease [K07765; EC 3.4.24.85]
101295745: serine/threonine-protein kinase/endoribonuclease IRE1a-like [K08852; EC 2.7.11.1, 3.1.26.-]
101296292: serine/threonine-protein kinase/endoribonuclease IRE1b-like [K08852; EC 2.7.11.1, 3.1.26.-]
101294814: probable E3 ubiquitin ligase SUD1 [K10661; EC 2.3.2.27]
101310301: ubiquitin-conjugating enzyme E2 32 [K10578; EC 2.3.2.23]
101295834: ubiquitin-conjugating enzyme E2 34-like [K04554; EC 2.3.2.23]
101292976: ubiquitin-conjugating enzyme E2 7 [K10575; EC 2.3.2.23]
101294603: ubiquitin-conjugating enzyme E2 7-like [K10575; EC 2.3.2.23]
101299133: ERAD-associated E3 ubiquitin-protein ligase HRD1B-like [K10601; EC 2.3.2.27]
101294480: E3 ubiquitin-protein ligase RMA1H1-like [K10666; EC 2.3.2.27]
101310680: E3 ubiquitin-protein ligase RMA3 [K10666; EC 2.3.2.27]
101307075: RING finger protein 10-like [K10666; EC 2.3.2.27]
101293790: E3 ubiquitin-protein ligase RNF185-like [K10666; EC 2.3.2.27]
101308740: E3 ubiquitin-protein ligase RNF185 [K10666; EC 2.3.2.27]
101296550: E3 ubiquitin-protein ligase RMA1H1-like [K10666; EC 2.3.2.27]
101305757: ERAD-associated E3 ubiquitin-protein ligase component HRD3A [K14026]
101303274: E3 ubiquitin protein ligase RIN2 [K10636; EC 2.3.2.36]
101302411: E3 ubiquitin-protein ligase CHIP [K09561; EC 2.3.2.27]
101301402: ubiquitin-conjugating enzyme E2 28 [K06689; EC 2.3.2.23]
101291322: ubiquitin-conjugating enzyme E2-17 kDa [K06689; EC 2.3.2.23]
101292684: ubiquitin-conjugating enzyme E2 11-like [K06689; EC 2.3.2.23]
101292389: ubiquitin-conjugating enzyme E2-17 kDa [K06689; EC 2.3.2.23]
101298827: ubiquitin-conjugating enzyme E2-17 kDa-like [K06689; EC 2.3.2.23]
101297588: ubiquitin-conjugating enzyme E2 10 [K06689; EC 2.3.2.23]
101313942: ubiquitin-conjugating enzyme E2 28-like [K06689; EC 2.3.2.23]
101307004: ubiquitin-conjugating enzyme E2 11-like [K06689; EC 2.3.2.23]
101301042: RING-box protein 1a-like [K03868; EC 2.3.2.32]
101302106: RING-box protein 1a [K03868; EC 2.3.2.32]
101307444: RING-box protein 1a-like [K03868; EC 2.3.2.32]
101303474: cullin-1 [K03347]
101291388: SKP1-like protein 4 [K03094]
101304527: SKP1-like protein 1A [K03094]
101306664: SKP1-like protein 1A [K03094]
101299925: SKP1-like protein 1B [K03094]
101293917: SKP1-like protein 1B [K03094]
101291371: SKP1-like protein 1A [K03094]
101290692: SKP1-like protein 1A [K03094]
101311206: SKP1-like protein 1B [K03094]
101294895: SKP1-like protein 14 [K03094]
105353211: SKP1-like protein 1B [K03094]
101299097: SKP1-like protein 1A [K03094]
101315103: SKP1-like protein 14 [K03094]
105352805: SKP1-like protein 14 [K03094]
101306265: SKP1-like protein 1A [K03094]
101312541: SKP1-like protein 1B [K03094]
101310145: SKP1-like protein 1A [K03094]
101295391: SKP1-like protein 1A [K03094]
